MapMan bin: Cellular respiration > oxidative phosphorylation > NADH dehydrogenase complex > non-core modules > beta subcomplex > component NDUFB3
Species: Oryza alta
Database: MapMan bin assignment (PLAZA 5.0)
Identifier: 2.4.1.4.2.3
Parent bin: Cellular respiration > oxidative phosphorylation > NADH dehydrogenase complex > non-core modules > beta subcomplex

Genes assigned to this bin (1):
- GWHGAZTO019086
